A KEGG organism pathway
Organism: Mycobacterium kokjensenii (Prokaryotes > Bacteria > Actinomycetota > Mycolicibacter)
Projected from a reference pathway through KEGG orthologs, so not all of it need apply to this organism.
Only part of this genome's gene assignments is listed here.

## Interactions and regulation (reference wiring, genes placed by orthology)
  Sulfate/Thiosulfate is linked to cysT (relation type not given).
  Orthophosphate is linked to the complex of pstA + pstC (relation type not given).
  Lipopolysaccharide is linked to MU0083_003711 [wzm] (relation type not given).
  Molybdate is linked to modA (relation type not given).
  L-Glutamate is linked to MU0083_002314 [gluA] (relation type not given).
  Maltose/Maltodextrin is linked to ugpC (relation type not given).
  Galactose oligosaccharide/Cyclomaltodextrin/Maltodextrin is linked to ugpC (relation type not given).
  Melibiose/Raffinose/Isomaltotriose is linked to ugpC (relation type not given).
  Mannitol/D-Sorbitol is linked to ugpC (relation type not given).
  Sucrose/Maltose/alpha,alpha-Trehalose is linked to ugpC (relation type not given).
  alpha,alpha-Trehalose/Maltose is linked to MU0083_001101 [thuG] (relation type not given).
  Glutathione is linked to MU0083_001139 [gsiB] (relation type not given).
  Cellobiose is linked to ugpC (relation type not given).
  alpha-1,5-L-Arabinobiose/alpha-1,5-L-Arabinotriose/alpha-1,5-L-Arabinotetraose is linked to ugpC (relation type not given).
  Chitobiose is linked to ugpC (relation type not given).
  Phospholipid is linked to the complex of MU0083_003367 [mlaE] + MU0083_000089 [mlaD]/MU0083_003366 [mlaD] (relation type not given).
  D-Glucose/D-Mannose is linked to ugpC (relation type not given).

## Genes
  modA (MU0083_001835): molybdate transport system substrate-binding protein [K02020]
  pstC (MU0083_003272): phosphate transport system permease protein [K02037]
  pstC (MU0083_003278): phosphate transport system permease protein [K02037]
  pstA (MU0083_003273): phosphate transport system permease protein [K02038]
  pstA (MU0083_003277): phosphate transport system permease protein [K02038]
  cysT (MU0083_001342): sulfate/thiosulfate transport system permease protein [K02046]
  MU0083_003367: ABC transporter permease [K02066]
  MU0083_000089: MlaD family protein [K02067]
  MU0083_003366: MCE family protein [K02067]
  MU0083_003711: ABC transporter permease [K09690]
  ftsX (MU0083_002634): cell division transport system permease protein [K09811]
  ftsE (MU0083_002635): cell division transport system ATP-binding protein [K09812]
  MU0083_002314: amino acid ABC transporter ATP-binding protein [K10008; EC 7.4.2.1]
  ugpC (MU0083_001102): multiple sugar transport system ATP-binding protein [K10112; EC 7.5.2.-]
  ugpC (MU0083_001941): multiple sugar transport system ATP-binding protein [K10112; EC 7.5.2.-]
  MU0083_001101: carbohydrate ABC transporter permease [K10238]
  MU0083_001139: ABC transporter family substrate-binding protein [K13889]
  MU0083_001362: ABC transporter ATP-binding protein [K14699; EC 7.-.-.-]
  MU0083_001131: ABC transporter ATP-binding protein [K18887]
  MU0083_001341: extracellular solute-binding protein [K23163]

The pathway described above: ABC transporters - Mycobacterium kokjensenii
KEGG pathway mkk02010
Class: Environmental Information Processing > Membrane transport
